Biotin biosynthesis in Idiomarina zobellii

Class: Cofactor biosynthesis. Proteins placed by automatic annotation (unreviewed entries).

Sub-pathway: 7,8-diaminononanoate from 8-amino-7-oxononanoate (SAM route)
Step 1 of 1: adenosylmethionine--8-amino-7-oxononanoate transaminase (EC 2.6.1.62). Genes: bioA (AFK76_07960, A0A837N9K7)
  (8S)-8-amino-7-oxononanoate + S-adenosyl-L-methionine = S-adenosyl-4-methylsulfanyl-2-oxobutanoate + (7R,8S)-7,8-diammoniononanoate [RHEA:16861]

Sub-pathway: biotin from 7,8-diaminononanoate
Step 1 of 2: dethiobiotin synthase (EC 6.3.3.3). Genes: bioD (AFK76_07940, A0A837NGG2)
  (7R,8S)-7,8-diammoniononanoate + CO2 + ATP = (4R,5S)-dethiobiotin + ADP + phosphate + 3 H(+) [RHEA:15805]
Step 2 of 2: biotin synthase (EC 2.8.1.6). Genes: bioB (AFK76_07955, A0A837NIH1)
  (4R,5S)-dethiobiotin + (sulfur carrier)-SH + 2 reduced [2Fe-2S]-[ferredoxin] + 2 S-adenosyl-L-methionine = (sulfur carrier)-H + biotin + 2 5'-deoxyadenosine + 2 L-methionine + 2 oxidized [2Fe-2S]-[ferredoxin] [RHEA:22060]

Not placed at a step:
Member: pimeloyl-[acyl-carrier protein] methyl ester esterase (EC 3.1.1.85). Genes: bioH (AFK76_05005, A0A837NI67)
  6-carboxyhexanoyl-[ACP] methyl ester + H2O = 6-carboxyhexanoyl-[ACP] + methanol + H(+) [RHEA:42700]
